Protein biosynthesis > organelle machinery > plastidial ribosome > small ribosomal subunit proteome > component psRPS17
Schrenkiella parvula, MapMan bin assignment (PLAZA 5.0)

Identifier: 17.7.2.2.17
Parent bin: Protein biosynthesis > organelle machinery > plastidial ribosome > small ribosomal subunit proteome

Genes assigned to this bin (1):
- Sp2g12850
